MapMan bin: RNA processing > pre-mRNA splicing > U6-associated LSm accessory ribonucleoprotein complex > component LSm7
Species: Solanum tuberosum
Database: MapMan bin assignment (PLAZA 5.0)
Identifier: 16.2.3.7
Parent bin: RNA processing > pre-mRNA splicing > U6-associated LSm accessory ribonucleoprotein complex

Genes assigned to this bin (1):
- LOC102580345 (sm-like protein LSM7)
